DTTP biosynthesis in Streptococcus pasteurianus ATCC 43144

Class: Pyrimidine metabolism. Proteins placed by automatic annotation (unreviewed entries).

Member: thymidylate synthase (EC 2.1.1.45). Genes: thyA (SGPB_1168, F5X733)
  dUMP + (6R)-5,10-methylene-5,6,7,8-tetrahydrofolate = 7,8-dihydrofolate + dTMP [RHEA:12104]
